# Photosynthesis > photorespiration > hydroxypyruvate reductase activities > peroxisomal hydroxypyruvate reductase (HPR1)

Organism: Cucumis sativus
Source: MapMan bin assignment (MapMan store resource 536)

Genes assigned to this bin (1):
- csav3_7g001060

Identifier: 1.3.6.1
Parent bin: Photosynthesis > photorespiration > hydroxypyruvate reductase activities
